Gluconeogenesis in Swingsia samuiensis AH83

Genome GCF_006542355.1 (Alphaproteobacteria); 1 of 6 orthologous groups present.

- SuhB, Archaeal fructose-1,6-bisphosphatase (COG0483; EC 3.1.3.11): E3D00_RS00320 (WP_141458896.1, 265 aa), E3D00_RS01335 (WP_141459244.1, 275 aa), E3D00_RS09125 (WP_141461914.1, 262 aa)
Not found in this genome: PpsA (COG0574), PckA (COG1866), PckG (COG1274), Fbp (COG0158), FbpC (COG3855)
